Amycolatopsis sp. TUA-HKG02Y

Carbohydrate-active enzymes of this genome, by CAZy family (locus or protein name [GenBank protein]).
Taxonomy ID: 2815342
Lineage: cellular organisms; Bacteria; Bacillati; Actinomycetota; Actinomycetes; Pseudonocardiales; Pseudonocardiaceae; Amycolatopsis; unclassified Amycolatopsis
Glycoside Hydrolases (GH) in 114 proteins; GlycosylTransferases (GT) in 83 proteins; Polysaccharide Lyases (PL) in 3 proteins; Carbohydrate Esterases (CE) in 6 proteins; Auxiliary Activitys (AA) in 3 proteins; Carbohydrate-Binding Modules (CBM) in 31 proteins

GH1
  HKG02Y_00950 (Bglb_1) [BCV08702.1]
  HKG02Y_79950 (Bglb_2) [BCV16602.1]
GH2
  HKG02Y_13440 [BCV09951.1]
  HKG02Y_13690 [BCV09976.1]
  HKG02Y_16990 [BCV10306.1]
  HKG02Y_53410 [BCV13948.1]
  HKG02Y_30210 [BCV11628.1]
  HKG02Y_50300 (LacZ) [BCV13637.1]
  HKG02Y_50160 [BCV13623.1]
GH3
  HKG02Y_29970 [BCV11604.1]
  HKG02Y_49950 [BCV13602.1]
  HKG02Y_79800 [BCV16587.1]
  HKG02Y_87060 [BCV17313.1]
  HKG02Y_76750 [BCV16282.1]
  HKG02Y_47980 (NagZ) [BCV13405.1]
GH4
  HKG02Y_11820 (CelF) [BCV09789.1]
  HKG02Y_36830 (GalA) [BCV12290.1]
GH6
  HKG02Y_03960 [BCV09003.1]
GH8
  HKG02Y_79990 [BCV16606.1]
GH9
  HKG02Y_04250 [BCV09032.1]
GH13
  HKG02Y_52040 (GlgE) [BCV13811.1]
  HKG02Y_63750 (fragment) [BCV14982.1]
  HKG02Y_37530 (Malz_1) [BCV12360.1]
  HKG02Y_63740 (Malz_2) (fragment) [BCV14981.1]
  HKG02Y_52030 [BCV13810.1]
  HKG02Y_52080 (TreY) [BCV13815.1]
GH15
  HKG02Y_85770 (OtsB) [BCV17184.1]
  HKG02Y_35080 [BCV12115.1]
  HKG02Y_46950 (fragment) [BCV13302.1]
GH16
  HKG02Y_51990 [BCV13806.1]
  HKG02Y_42240 [BCV12831.1]
GH16+CBM13
  HKG02Y_83020 [BCV16909.1]
GH18
  HKG02Y_16660 [BCV10273.1]
  HKG02Y_25070 [BCV11114.1]
  HKG02Y_10720 [BCV09679.1]
  HKG02Y_29120 [BCV11519.1]
  HKG02Y_30050 [BCV11612.1]
  HKG02Y_89830 [BCV17590.1]
GH18+CBM16
  HKG02Y_46530 [BCV13260.1]
GH18+CBM5
  HKG02Y_65790 [BCV15186.1]
GH18+CBM5+CBM5
  HKG02Y_52770 [BCV13884.1]
GH20
  HKG02Y_53220 [BCV13929.1]
  HKG02Y_81490 [BCV16756.1]
GH25
  HKG02Y_89170 (Acm_2) [BCV17524.1]
  HKG02Y_82320 (fragment) [BCV16839.1]
  HKG02Y_81370 (fragment) [BCV16744.1]
  HKG02Y_42300 [BCV12837.1]
  HKG02Y_89160 [BCV17523.1]
  HKG02Y_56360 (Acm_1) [BCV14243.1]
  HKG02Y_47940 [BCV13401.1]
GH27
  HKG02Y_21320 [BCV10739.1]
GH29
  HKG02Y_89930 [BCV17600.1]
  HKG02Y_37080 [BCV12315.1]
  HKG02Y_60740 [BCV14681.1]
  HKG02Y_37520 [BCV12359.1]
GH31
  HKG02Y_51300 [BCV13737.1]
  HKG02Y_51220 [BCV13729.1]
GH33
  HKG02Y_31030 [BCV11710.1]
  HKG02Y_64300 [BCV15037.1]
GH35
  HKG02Y_37100 [BCV12317.1]
GH42
  HKG02Y_31040 [BCV11711.1]
GH43
  HKG02Y_60370 [BCV14644.1]
GH46
  HKG02Y_64960 [BCV15103.1]
GH55
  HKG02Y_15460 [BCV10153.1]
  HKG02Y_42280 [BCV12835.1]
GH57
  HKG02Y_17010 [BCV10308.1]
  HKG02Y_38880 [BCV12495.1]
GH64
  HKG02Y_32190 [BCV11826.1]
GH65
  HKG02Y_56950 [BCV14302.1]
GH75
  HKG02Y_05920 [BCV09199.1]
  HKG02Y_69920 [BCV15599.1]
GH76
  HKG02Y_90320 [BCV17639.1]
  HKG02Y_29640 [BCV11571.1]
  HKG02Y_51640 [BCV13771.1]
GH77
  HKG02Y_52100 (MalQ) [BCV13817.1]
GH84
  HKG02Y_37090 [BCV12316.1]
GH92
  HKG02Y_16500 [BCV10257.1]
  HKG02Y_16490 [BCV10256.1]
  HKG02Y_46380 [BCV13245.1]
  HKG02Y_32740 [BCV11881.1]
  HKG02Y_33650 [BCV11972.1]
GH93
  HKG02Y_06490 [BCV09256.1]
GH93+CBM13
  HKG02Y_13680 [BCV09975.1]
GH95
  HKG02Y_52520 [BCV13859.1]
  HKG02Y_52510 [BCV13858.1]
GH105
  HKG02Y_90460 [BCV17653.1]
GH114
  HKG02Y_36820 [BCV12289.1]
GH141
  HKG02Y_21310 [BCV10738.1]
GH171
  HKG02Y_87070 [BCV17314.1]
GH184
  HKG02Y_12070 [BCV09814.1]
GHnc
  HKG02Y_10030 [BCV09610.1]
  HKG02Y_16850 [BCV10292.1]
  HKG02Y_25220 [BCV11129.1]
  HKG02Y_19770 [BCV10584.1]
  HKG02Y_81290 (fragment) [BCV16736.1]
  HKG02Y_80740 [BCV16681.1]
  HKG02Y_60790 [BCV14686.1]
  HKG02Y_89660 [BCV17573.1]
  HKG02Y_74140 [BCV16021.1]
  HKG02Y_80810 [BCV16688.1]
  HKG02Y_66420 [BCV15249.1]
  HKG02Y_44450 (CwlA) [BCV13052.1]
GHnc+CBM50
  HKG02Y_55420 [BCV14149.1]
  HKG02Y_84270 [BCV17034.1]
GT1
  HKG02Y_04450 [BCV09052.1]
  HKG02Y_09460 [BCV09553.1]
  HKG02Y_15670 [BCV10174.1]
  HKG02Y_72870 [BCV15894.1]
  HKG02Y_72810 [BCV15888.1]
  HKG02Y_87380 [BCV17345.1]
  HKG02Y_72700 [BCV15877.1]
  HKG02Y_30990 (IroB) [BCV11706.1]
  HKG02Y_73080 [BCV15915.1]
GT2
  HKG02Y_06060 [BCV09213.1]
  HKG02Y_10410 [BCV09648.1]
  HKG02Y_02430 [BCV08850.1]
  HKG02Y_10490 [BCV09656.1]
  HKG02Y_05940 [BCV09201.1]
  HKG02Y_02490 [BCV08856.1]
  HKG02Y_06290 [BCV09236.1]
  HKG02Y_07900 (Ugtp_1) [BCV09397.1]
  HKG02Y_06030 [BCV09210.1]
  HKG02Y_88000 [BCV17407.1]
  HKG02Y_63410 [BCV14948.1]
  HKG02Y_78650 [BCV16472.1]
  HKG02Y_35970 [BCV12204.1]
  HKG02Y_88030 [BCV17410.1]
  HKG02Y_82040 [BCV16811.1]
  HKG02Y_61060 (Ugtp_2) [BCV14713.1]
  HKG02Y_52300 [BCV13837.1]
  HKG02Y_62690 [BCV14876.1]
  HKG02Y_33150 [BCV11922.1]
  HKG02Y_72240 [BCV15831.1]
  HKG02Y_35820 [BCV12189.1]
  HKG02Y_35830 [BCV12190.1]
  HKG02Y_73210 (Ugtp_3) [BCV15928.1]
  HKG02Y_44350 [BCV13042.1]
GT2+GTnc
  HKG02Y_10400 [BCV09647.1]
GT4
  HKG02Y_16980 [BCV10305.1]
  HKG02Y_02050 [BCV08812.1]
  HKG02Y_05970 [BCV09204.1]
  HKG02Y_10420 [BCV09649.1]
  HKG02Y_06100 [BCV09217.1]
  HKG02Y_04970 (MshA) [BCV09104.1]
  HKG02Y_22580 [BCV10865.1]
  HKG02Y_10390 [BCV09646.1]
  HKG02Y_05610 [BCV09168.1]
  HKG02Y_10440 [BCV09651.1]
  HKG02Y_05600 [BCV09167.1]
  HKG02Y_33640 [BCV11971.1]
  HKG02Y_35810 [BCV12188.1]
  HKG02Y_30730 [BCV11680.1]
  HKG02Y_30960 [BCV11703.1]
  HKG02Y_51470 [BCV13754.1]
GT9
  HKG02Y_35900 [BCV12197.1]
  HKG02Y_35980 [BCV12205.1]
GT20
  HKG02Y_85760 (OtsA) [BCV17183.1]
GT28
  HKG02Y_15060 (Murg_1) [BCV10113.1]
  HKG02Y_32390 [BCV11846.1]
  HKG02Y_67980 (Murg_4) [BCV15405.1]
  HKG02Y_57350 (Murg_2) [BCV14342.1]
  HKG02Y_60990 (Murg_3) (fragment) [BCV14706.1]
  HKG02Y_80130 [BCV16620.1]
GT35
  HKG02Y_16570 (GlgP) [BCV10264.1]
GT39
  HKG02Y_81440 [BCV16751.1]
GT51
  HKG02Y_18520 (Pona1) [BCV10459.1]
  HKG02Y_87530 [BCV17360.1]
  HKG02Y_91910 (Pbp_2) [BCV17798.1]
  HKG02Y_91890 (Pbp_1) [BCV17796.1]
  HKG02Y_30870 [BCV11694.1]
GT53
  HKG02Y_65660 [BCV15173.1]
  HKG02Y_90450 [BCV17652.1]
  HKG02Y_46880 [BCV13295.1]
GT81
  HKG02Y_10770 [BCV09684.1]
GT87
  HKG02Y_00230 [BCV08630.1]
  HKG02Y_10180 [BCV09625.1]
  HKG02Y_30150 [BCV11622.1]
  HKG02Y_89310 (fragment) [BCV17538.1]
GT89
  HKG02Y_71260 (Aftb_1) [BCV15733.1]
  HKG02Y_91790 (Aftb_2) [BCV17786.1]
GT119
  HKG02Y_19320 (Ftsw_2) [BCV10539.1]
  HKG02Y_00580 (Ftsw_1) [BCV08665.1]
  HKG02Y_57360 (Ftsw_3) [BCV14343.1]
GTnc
  HKG02Y_35800 [BCV12187.1]
GTnc+GT4
  HKG02Y_01310 [BCV08738.1]
PL8
  HKG02Y_52410 [BCV13848.1]
PL31
  HKG02Y_12260 [BCV09833.1]
PL38
  HKG02Y_51870 [BCV13794.1]
CE5
  HKG02Y_45430 (Cut1) [BCV13150.1]
CE9
  HKG02Y_90080 (NagA) [BCV17615.1]
CE14
  HKG02Y_01520 (Mca_1) [BCV08759.1]
  HKG02Y_65080 [BCV15115.1]
  HKG02Y_78700 (MshB) [BCV16477.1]
  HKG02Y_79400 (Mca_2) [BCV16547.1]
AA10
  HKG02Y_32200 (Cpbd_1) [BCV11827.1]
  HKG02Y_72500 (Cpbd_2) [BCV15857.1]
  HKG02Y_81580 [BCV16765.1]
CBM2
  HKG02Y_25020 [BCV11109.1]
CBM5
  HKG02Y_10730 [BCV09680.1]
CBM12
  HKG02Y_12600 [BCV09867.1]
CBM13
  HKG02Y_66620 [BCV15269.1]
CBM16+GH18
  HKG02Y_16050 [BCV10212.1]
  HKG02Y_81830 [BCV16790.1]
CBM32
  HKG02Y_18940 (Phoa_1) [BCV10501.1]
  HKG02Y_00720 [BCV08679.1]
  HKG02Y_50660 [BCV13673.1]
CBM32+CBM32+GH87
  HKG02Y_37580 [BCV12365.1]
  HKG02Y_37590 [BCV12366.1]
CBM32+GH92
  HKG02Y_46350 [BCV13242.1]
CBM35
  HKG02Y_28290 [BCV11436.1]
CBM35+CBM35+GH31
  HKG02Y_88090 [BCV17416.1]
CBM42
  HKG02Y_20700 [BCV10677.1]
CBM48+GH13
  HKG02Y_52090 (Glgx_2) [BCV13816.1]
  HKG02Y_52070 (fragment) [BCV13814.1]
  HKG02Y_52050 (Glgx_1) [BCV13812.1]
  HKG02Y_52010 (GlgB) [BCV13808.1]
CBM50
  HKG02Y_24330 [BCV11040.1]
  HKG02Y_67620 [BCV15369.1]
CBM50+CBM50
  HKG02Y_65980 [BCV15205.1]
CBMnc
  HKG02Y_51860 [BCV13793.1]
  HKG02Y_34370 [BCV12044.1]